Prephenate biosynthesis in Kushneria phosphatilytica

Class: Metabolic intermediate biosynthesis. Proteins placed by automatic annotation (unreviewed entries).

Sub-pathway: prephenate from chorismate
Step 1 of 1: chorismate mutase (EC 5.4.99.5); prephenate dehydratase (EC 4.2.1.51). Genes: pheA (FY550_09795, A0A5C0ZXV6)
  chorismate = prephenate [RHEA:13897]
  prephenate + H(+) = 3-phenylpyruvate + CO2 + H2O [RHEA:21648]
